Organism: Cognatiyoonia sediminum. Proteins placed by automatic annotation (unreviewed entries).

Sub-pathway: 3-deoxy-D-manno-octulosonate from D-ribulose 5-phosphate
Step 2 of 3: 3-deoxy-8-phosphooctulonate synthase (EC 2.5.1.55). Genes: kdsA (SAMN05444003_1132, A0A1M5N257)
  D-arabinose 5-phosphate + phosphoenolpyruvate + H2O = 3-deoxy-alpha-D-manno-2-octulosonate-8-phosphate + phosphate [RHEA:14053]

Pathway: 3-deoxy-D-manno-octulosonate biosynthesis (carbohydrate biosynthesis) in Cognatiyoonia sediminum.
